Pathway: Riboflavin metabolism - Rathayibacter tanaceti
KEGG pathway rte00740
Organism: Rathayibacter tanaceti (Prokaryotes > Bacteria > Actinomycetota > Rathayibacter)
The steps and any description are KEGG's general ones. This genome's genes are matched to them by orthology.
Class: Metabolism > Metabolism of cofactors and vitamins

Riboflavin biosynthesis, plants and bacteria, GTP => riboflavin/FMN/FAD (module M00125, complete in this genome)
(1) GTP => 2,5-Diamino-6-(5-phospho-D-ribosylamino)pyrimidin-4(3H)-one. GTP + 4 H2O <=> Formate + 2,5-Diamino-6-(5-phospho-D-ribosylamino)pyrimidin-4(3H)-one + 2 Orthophosphate (R00425, EC 3.5.4.25). Catalysed by 3,4-dihydroxy 2-butanone 4-phosphate synthase / GTP cyclohydrolase II: ribA (GSU10_04255).
(2) 2,5-Diamino-6-(5-phospho-D-ribosylamino)pyrimidin-4(3H)-one => 5-Amino-6-(5'-phosphoribosylamino)uracil. 2,5-Diamino-6-(5-phospho-D-ribosylamino)pyrimidin-4(3H)-one + H2O <=> 5-Amino-6-(5'-phosphoribosylamino)uracil + Ammonia (R03459, EC 3.5.4.26). Catalysed by diaminohydroxyphosphoribosylaminopyrimidine deaminase / 5-amino-6-(5-phosphoribosylamino)uracil reductase: ribD (GSU10_04265).
(3) 5-Amino-6-(5'-phosphoribosylamino)uracil => 5-Amino-6-(5'-phospho-D-ribitylamino)uracil. 5-Amino-6-(5'-phospho-D-ribitylamino)uracil + NADP+ <=> 5-Amino-6-(5'-phosphoribosylamino)uracil + NADPH + H+ (R03458, EC 1.1.1.193). Catalysed by diaminohydroxyphosphoribosylaminopyrimidine deaminase / 5-amino-6-(5-phosphoribosylamino)uracil reductase: ribD.
(4) 5-Amino-6-(5'-phospho-D-ribitylamino)uracil => 5-Amino-6-(1-D-ribitylamino)uracil. Reaction R07280. No gene is listed for this step.
(5) New starting compound: D-Ribulose 5-phosphate => L-3,4-Dihydroxybutan-2-one 4-phosphate. D-Ribulose 5-phosphate <=> L-3,4-Dihydroxybutan-2-one 4-phosphate + Formate (R07281, EC 4.1.99.12). Catalysed by 3,4-dihydroxy 2-butanone 4-phosphate synthase / GTP cyclohydrolase II: ribA.
(6) 5-Amino-6-(1-D-ribitylamino)uracil + L-3,4-Dihydroxybutan-2-one 4-phosphate => 6,7-Dimethyl-8-(D-ribityl)lumazine. 5-Amino-6-(1-D-ribitylamino)uracil + L-3,4-Dihydroxybutan-2-one 4-phosphate <=> 6,7-Dimethyl-8-(D-ribityl)lumazine + 2 H2O + Orthophosphate (R04457, EC 2.5.1.78). Catalysed by 6,7-dimethyl-8-ribityllumazine synthase: GSU10_04250.
(7) 6,7-Dimethyl-8-(D-ribityl)lumazine => Riboflavin. 2 6,7-Dimethyl-8-(D-ribityl)lumazine <=> Riboflavin + 5-Amino-6-(1-D-ribitylamino)uracil (R00066, EC 2.5.1.9). Catalysed by riboflavin synthase: GSU10_04260.
(8) Riboflavin => FMN. ATP + Riboflavin <=> ADP + FMN (R00549, EC 2.7.1.26). Catalysed by riboflavin kinase / FMN adenylyltransferase: GSU10_09290.
(9) FMN => FAD. ATP + FMN <=> Diphosphate + FAD (R00161, EC 2.7.7.2). Catalysed by riboflavin kinase / FMN adenylyltransferase: GSU10_09290.

Further reactions
  FMN => Reduced FMN. Reduced FMN + NADP+ <=> FMN + NADPH + H+ (R05706, EC 1.5.1.38). Catalysed by FMN reductase: GSU10_12550.

Compounds on the reference map, across all species
FAD; GTP; FMN; D-Ribulose 5-phosphate; Dimethylallyl diphosphate; Riboflavin; Ribitol; Reduced riboflavin; 5-Amino-6-(5'-phosphoribosylamino)uracil; 2,5-Diamino-6-(5-phospho-D-ribosylamino)pyrimidin-4(3H)-one; FADH2; Prenol; Lumichrome; Reduced FMN; Dimethylbenzimidazole; 6,7-Dimethyl-8-(D-ribityl)lumazine; 5-Amino-6-(5'-phospho-D-ribitylamino)uracil; 5-Amino-6-(1-D-ribitylamino)uracil; 7-Hydroxy-6-methyl-8-ribityllumazine; L-3,4-Dihydroxybutan-2-one 4-phosphate; 2-Amino-5-formylamino-6-(5-phospho-D-ribosylamino)pyrimidin-4(3H)-one; 2,5-Diamino-6-(5-phospho-D-ribitylamino)pyrimidin-4(3H)-one; Dimethylallyl phosphate; Prenylated FMNH2

Modules complete in this genome
  Riboflavin biosynthesis, plants and bacteria, GTP => riboflavin/FMN/FAD (M00125)

Related pathways
  Pentose phosphate pathway; Pentose and glucuronate interconversions; Purine metabolism; Porphyrin metabolism; Terpenoid backbone biosynthesis
